A KEGG organism pathway
Organism: Stenotrophomonas pavanii (Prokaryotes > Bacteria > other Gammaproteobacteria > Stenotrophomonas)
Derived from the reference map by orthology, which does not show that the pathway is active here.
Only part of this genome's gene assignments is listed here.

[Genes]
* gspD (STNY_R06220): general secretion pathway protein D [K02453]
* gspD (STNY_R24140): general secretion pathway protein D [K02453]
* gspG (STNY_R06140): general secretion pathway protein G [K02456]
* gspG (STNY_R24180): general secretion pathway protein G [K02456]
* secA (STNY_R06860): preprotein translocase subunit SecA [K03070; EC 7.4.2.8]
* secB (STNY_R01460): preprotein translocase subunit SecB [K03071]
* secD (STNY_R17290): preprotein translocase subunit SecD [K03072]
* secE (STNY_R08070): preprotein translocase subunit SecE [K03073]
* secF (STNY_R17300): preprotein translocase subunit SecF [K03074]
* secG (STNY_R30150): preprotein translocase subunit SecG [K03075]
* secY (STNY_R08400): preprotein translocase subunit SecY [K03076]
* ffh (STNY_R12680): signal recognition particle subunit SRP54 [K03106; EC 3.6.5.4]
* ftsY (STNY_R16650): fused signal recognition particle receptor [K03110]
* tatA (STNY_R41740): sec-independent protein translocase protein TatA [K03116]
* tatB (STNY_R41730): sec-independent protein translocase protein TatB [K03117]
* tatC (STNY_R41720): sec-independent protein translocase protein TatC [K03118]
* virB11 (STNY_R26920): type IV secretion system protein VirB11 [K03196; EC 7.4.2.8]
* yajC (STNY_R17280): preprotein translocase subunit YajC [K03210]
* yidC (STNY_R42300): YidC/Oxa1 family membrane protein insertase [K03217]
* STNY_R12910: TolC family protein [K12340]
* STNY_R35560: TolC family outer membrane protein [K12340]

This pathway is Bacterial secretion system - Stenotrophomonas pavanii.
KEGG pathway spaq03070
Class: Environmental Information Processing > Membrane transport
